A KEGG organism pathway
Organism: Rouxiella sp. WC2420 (Prokaryotes > Bacteria > Enterobacteria > Rouxiella)
Genes are placed on KEGG's reference pathway by orthology. The organism may not use every step.
Only part of this genome's gene assignments is listed here.

## Reactions
- 5-Carboxy-2-pentenoyl-CoA => (3S)-3-Hydroxyadipyl-CoA. 5-Carboxy-2-pentenoyl-CoA + H2O <=> (3S)-3-Hydroxyadipyl-CoA (R06942, EC 4.2.1.17). Catalysed by 3-hydroxyacyl-CoA dehydrogenase / enoyl-CoA hydratase / 3-hydroxybutyryl-CoA epimerase: fadJ (AB3G37_06725); 3-hydroxyacyl-CoA dehydrogenase / enoyl-CoA hydratase / 3-hydroxybutyryl-CoA epimerase / enoyl-CoA isomerase: fadB (AB3G37_22940).
- (3S)-3-Hydroxyadipyl-CoA => 3-Oxoadipyl-CoA. (3S)-3-Hydroxyadipyl-CoA + NAD+ <=> 3-Oxoadipyl-CoA + NADH + H+ (R06941, EC 1.1.1.35). Catalysed by 3-hydroxyacyl-CoA dehydrogenase / enoyl-CoA hydratase / 3-hydroxybutyryl-CoA epimerase: fadJ; 3-hydroxyacyl-CoA dehydrogenase / enoyl-CoA hydratase / 3-hydroxybutyryl-CoA epimerase / enoyl-CoA isomerase: fadB.

The pathway described above: Caprolactam degradation - Rouxiella sp. WC2420
KEGG pathway rou00930
Class: Metabolism > Xenobiotics biodegradation and metabolism
